Coenzyme F420 biosynthesis in Nocardia nova SH22a

Class: Cofactor biosynthesis. Proteins placed by automatic annotation (unreviewed entries).

Member: 2-phospho-L-lactate transferase (EC 2.7.8.28). Genes: cofD (NONO_c63250, W5TNZ3)
  enolpyruvoyl-2-diphospho-5'-guanosine + 7,8-didemethyl-8-hydroxy-5-deazariboflavin = dehydro coenzyme F420-0 + GMP + H(+) [RHEA:27510]
Member: phosphoenolpyruvate guanylyltransferase (EC 2.7.7.105). Genes: cofC (NONO_c56690, W5TMW3)
  phosphoenolpyruvate + GTP + H(+) = enolpyruvoyl-2-diphospho-5'-guanosine + diphosphate [RHEA:30519]
Member: coenzyme F420-0:L-glutamate ligase (EC 6.3.2.31); coenzyme F420-1:gamma-L-glutamate ligase (EC 6.3.2.34); dehydro coenzyme F420 reductase (EC 1.3.8.17). Genes: cofE (NONO_c63240, W5TPL2)
  oxidized coenzyme F420-0 + GTP + L-glutamate = oxidized coenzyme F420-1 + GDP + phosphate + H(+) [RHEA:30555]
  oxidized coenzyme F420-1 + GTP + L-glutamate = oxidized coenzyme F420-2 + GDP + phosphate + H(+) [RHEA:30523]
  oxidized coenzyme F420-0 + FMN + H(+) = dehydro coenzyme F420-0 + FMNH2 [RHEA:60360]
